RNA biosynthesis > RNA polymerase II-dependent transcription > RNA polymerase-II phosphorylation/dephosphorylation > CTDK-I protein kinase complex > T-class cyclin regulatory component
Aegilops tauschii, MapMan bin assignment (PLAZA 5.0)

Identifier: 15.3.2.1.2
Parent bin: RNA biosynthesis > RNA polymerase II-dependent transcription > RNA polymerase-II phosphorylation/dephosphorylation > CTDK-I protein kinase complex

Genes assigned to this bin (4):
- AET2Gv20767300
- AET4Gv20243400
- AET4Gv20243700
- AET5Gv20288100
